Organism: Octadecabacter ascidiaceicola. Proteins placed by automatic annotation (unreviewed entries).

Member: tRNA-guanosine(34) preQ1 transglycosylase (EC 2.4.2.29). Genes: tgt (OCA8868_00488, A0A238JNC1)
  7-aminomethyl-7-carbaguanine + guanosine(34) in tRNA = 7-aminomethyl-7-carbaguanosine(34) in tRNA + guanine [RHEA:24104]
Member: S-adenosylmethionine:tRNA ribosyltransferase-isomerase (EC 2.4.99.17). Genes: queA (OCA8868_00454, A0A238JP19)
  7-aminomethyl-7-carbaguanosine(34) in tRNA + S-adenosyl-L-methionine = epoxyqueuosine(34) in tRNA + adenine + L-methionine + 2 H(+) [RHEA:32155]
Member: epoxyqueuosine reductase (EC 1.17.99.6). Genes: queG_2 (OCA8868_02520, A0A238KFA7)
  epoxyqueuosine(34) in tRNA + AH2 = queuosine(34) in tRNA + A + H2O [RHEA:32159]

Pathway: tRNA-queuosine biosynthesis (trna modification) in Octadecabacter ascidiaceicola.
